Pathway: Phenylalanine, tyrosine and tryptophan biosynthesis - Aeromonas jandaei
KEGG pathway ajd00400
Organism: Aeromonas jandaei (Prokaryotes > Bacteria > other Gammaproteobacteria > Aeromonas)
Projected from a reference pathway through KEGG orthologs, so not all of it need apply to this organism.
Only part of this genome's gene assignments is listed here.
Class: Metabolism > Amino acid metabolism

Shikimate pathway, phosphoenolpyruvate + erythrose-4P => chorismate (module M00022, complete in this genome)
Step 1: Phosphoenolpyruvate + D-Erythrose 4-phosphate => 2-Dehydro-3-deoxy-D-arabino-heptonate 7-phosphate. Phosphoenolpyruvate + D-Erythrose 4-phosphate + H2O <=> 2-Dehydro-3-deoxy-D-arabino-heptonate 7-phosphate + Orthophosphate (R01826, EC 2.5.1.54). Catalysed by 3-deoxy-7-phosphoheptulonate synthase: I6H43_02785, I6H43_03245, I6H43_18760, aroG (I6H43_20160).
Step 2: 2-Dehydro-3-deoxy-D-arabino-heptonate 7-phosphate => 3-Dehydroquinate. 2-Dehydro-3-deoxy-D-arabino-heptonate 7-phosphate <=> 3-Dehydroquinate + Orthophosphate (R03083, EC 4.2.3.4). Catalysed by 3-dehydroquinate synthase: aroB (I6H43_16140).
Step 3: 3-Dehydroquinate <=> 3-Dehydroshikimate. 3-Dehydroquinate <=> 3-Dehydroshikimate + H2O (R03084, EC 4.2.1.10). Catalysed by 3-dehydroquinate dehydratase II: aroQ (I6H43_06085).
Step 4: 3-Dehydroshikimate <=> Shikimate. Shikimate + NADP+ <=> 3-Dehydroshikimate + NADPH + H+ (R02413, EC 1.1.1.25). Catalysed by shikimate dehydrogenase: aroE (I6H43_09720).
Step 5: Shikimate => Shikimate 3-phosphate. ATP + Shikimate <=> ADP + Shikimate 3-phosphate (R02412, EC 2.7.1.71). Catalysed by shikimate kinase: aroK (I6H43_16135).
Step 6: Shikimate 3-phosphate <=> 5-O-(1-Carboxyvinyl)-3-phosphoshikimate. Phosphoenolpyruvate + Shikimate 3-phosphate <=> Orthophosphate + 5-O-(1-Carboxyvinyl)-3-phosphoshikimate (R03460, EC 2.5.1.19). Catalysed by 3-phosphoshikimate 1-carboxyvinyltransferase: aroA (I6H43_20155).
Step 7: 5-O-(1-Carboxyvinyl)-3-phosphoshikimate => Chorismate. 5-O-(1-Carboxyvinyl)-3-phosphoshikimate <=> Chorismate + Orthophosphate (R01714, EC 4.2.3.5). Catalysed by chorismate synthase: aroC (I6H43_00680).

Tryptophan biosynthesis, chorismate => tryptophan (module M00023, complete in this genome)
Step 1: Chorismate => Anthranilate. Chorismate + Ammonia <=> Anthranilate + Pyruvate + H2O (R00985, EC 4.1.3.27). Catalysed by anthranilate synthase component I: I6H43_03970; anthranilate synthase component II: I6H43_03975. Alternatively: Chorismate + L-Glutamine <=> Anthranilate + Pyruvate + L-Glutamate (R00986, EC 4.1.3.27). Catalysed by anthranilate synthase component I: I6H43_03970; anthranilate synthase component II: I6H43_03975.
Step 2: Anthranilate <=> N-(5-Phospho-D-ribosyl)anthranilate. N-(5-Phospho-D-ribosyl)anthranilate + Diphosphate <=> Anthranilate + 5-Phospho-alpha-D-ribose 1-diphosphate (R01073, EC 2.4.2.18). Catalysed by anthranilate phosphoribosyltransferase: trpD (I6H43_03980).
Step 3: N-(5-Phospho-D-ribosyl)anthranilate <=> 1-(2-Carboxyphenylamino)-1-deoxy-D-ribulose 5-phosphate (R03509, EC 5.3.1.24). Catalysed by indole-3-glycerol phosphate synthase / phosphoribosylanthranilate isomerase: trpCF (I6H43_03985).
Step 4: 1-(2-Carboxyphenylamino)-1-deoxy-D-ribulose 5-phosphate <=> Indoleglycerol phosphate. 1-(2-Carboxyphenylamino)-1-deoxy-D-ribulose 5-phosphate <=> Indoleglycerol phosphate + CO2 + H2O (R03508, EC 4.1.1.48). Catalysed by indole-3-glycerol phosphate synthase / phosphoribosylanthranilate isomerase: trpCF.
Step 5: Indoleglycerol phosphate <=> L-Tryptophan. L-Serine + Indoleglycerol phosphate <=> L-Tryptophan + D-Glyceraldehyde 3-phosphate + H2O (R02722, EC 4.2.1.20). Catalysed by tryptophan synthase alpha chain: trpA (I6H43_03995); tryptophan synthase beta chain: trpB (I6H43_03990).

Phenylalanine biosynthesis, chorismate => phenylpyruvate => phenylalanine (module M00024, complete in this genome)
Step 1: Chorismate <=> Prephenate (R01715, EC 5.4.99.5). Catalysed by chorismate mutase / prephenate dehydratase: pheA (I6H43_05680); chorismate mutase / prephenate dehydrogenase: tyrA (I6H43_02790).
Step 2: Prephenate => Phenylpyruvate. Prephenate <=> Phenylpyruvate + H2O + CO2 (R01373, EC 4.2.1.51). Catalysed by chorismate mutase / prephenate dehydratase: pheA.
Step 3: Phenylpyruvate <=> L-Phenylalanine. L-Phenylalanine + 2-Oxoglutarate <=> Phenylpyruvate + L-Glutamate (R00694, EC 2.6.1.1, 2.6.1.57, 2.6.1.9). Catalysed by aspartate aminotransferase: I6H43_19060; histidinol-phosphate aminotransferase: hisC (I6H43_21195); aromatic-amino-acid transaminase: I6H43_07880.

Tyrosine biosynthesis, chorismate => HPP => tyrosine (module M00025, complete in this genome)
Step 1: Chorismate <=> Prephenate. Reaction R01715 (pheA, tyrA), as in step 1 of module M00024.
Step 2: Prephenate <=> 3-(4-Hydroxyphenyl)pyruvate. Prephenate + NAD+ <=> 3-(4-Hydroxyphenyl)pyruvate + CO2 + NADH + H+ (R01728, EC 1.3.1.12). Catalysed by chorismate mutase / prephenate dehydrogenase: tyrA.
Step 3: 3-(4-Hydroxyphenyl)pyruvate <=> L-Tyrosine. L-Tyrosine + 2-Oxoglutarate <=> 3-(4-Hydroxyphenyl)pyruvate + L-Glutamate (R00734, EC 2.6.1.1, 2.6.1.57, 2.6.1.9). Catalysed by aspartate aminotransferase: I6H43_19060; histidinol-phosphate aminotransferase: hisC; aromatic-amino-acid transaminase: I6H43_07880.

Further reactions
Prephenate => L-Arogenate. Oxaloacetate + L-Arogenate <=> L-Aspartate + Prephenate (R01731, EC 2.6.1.57). Catalysed by aromatic-amino-acid transaminase: I6H43_07880.
L-Arogenate => L-Phenylalanine. L-Arogenate <=> L-Phenylalanine + H2O + CO2 (R00691, EC 4.2.1.51). Catalysed by chorismate mutase / prephenate dehydratase: pheA.
Indoleglycerol phosphate <=> Indole. Indoleglycerol phosphate <=> Indole + D-Glyceraldehyde 3-phosphate (R02340, EC 4.2.1.20). Catalysed by tryptophan synthase alpha chain: trpA; tryptophan synthase beta chain: trpB.
Indole => L-Tryptophan. L-Serine + Indole <=> L-Tryptophan + H2O (R00674, EC 4.2.1.20). Catalysed by tryptophan synthase alpha chain: trpA; tryptophan synthase beta chain: trpB.
L-Phenylalanine => L-Tyrosine. Tetrahydrobiopterin + L-Phenylalanine + Oxygen <=> Dihydrobiopterin + L-Tyrosine + H2O (R01795, EC 1.14.16.1). Catalysed by phenylalanine-4-hydroxylase: I6H43_01600.

Modules complete in this genome
Shikimate pathway, phosphoenolpyruvate + erythrose-4P => chorismate (M00022)
Tryptophan biosynthesis, chorismate => tryptophan (M00023)
Phenylalanine biosynthesis, chorismate => phenylpyruvate => phenylalanine (M00024)
Tyrosine biosynthesis, chorismate => HPP => tyrosine (M00025)
